# Carbapenem biosynthesis - Yoonia vestfoldensis
KEGG pathway lvs00332
Organism: Yoonia vestfoldensis (Prokaryotes > Bacteria > Alphaproteobacteria > Yoonia)
Derived from the reference map by orthology, which does not show that the pathway is active here.
Class: Metabolism > Biosynthesis of other secondary metabolites

[Reactions]
* L-Glutamate => L-Glutamyl 5-phosphate. ATP + L-Glutamate <=> ADP + L-Glutamyl 5-phosphate (R00239, EC 2.7.2.11). Catalysed by glutamate 5-kinase: proB (LOKVESSMR4R_01436).
* L-Glutamyl 5-phosphate => L-Glutamate 5-semialdehyde. L-Glutamate 5-semialdehyde + Orthophosphate + NADP+ <=> L-Glutamyl 5-phosphate + NADPH + H+ (R03313, EC 1.2.1.41). Catalysed by glutamate-5-semialdehyde dehydrogenase: proA (LOKVESSMR4R_01437).
